Gut microbiome atlas model msp_1013: Reactions with no subsystem (part 2 of 2)
Organism: unclassified Ruminococcaceae (metagenomic species pangenome msp_1013)
293 reactions.

- H2O + Globoside -> N-Acetyl-D-chondrosamine + Trihexosylceramide in the cytosol. Trihexosylceramide N-acetylhexosaminohydrolase (EC 3.2.1.52), no gene assigned.
- 3-Phospho-D-erythronate <-> H2O + Phosphoenol-4-deoxy-3-tetrulosonate in the cytosol. 3-Phospho-D-erythronate hydro-lyase (EC 4.2.1.11), no gene assigned.
- H2O + ATP + Selenomethionine <-> Phosphate + PPi + Se-Adenosylselenomethionine in the cytosol. ATP:L-methione S-adenosyltransferase (EC 2.5.1.6), no gene assigned.
- NAD + 5beta-Cholestane-3alpha,7alpha,26-triol <-> NADH + H+ + 3alpha,7alpha-Dihydroxy-5beta-cholestan-26-al in the cytosol. rxn03282 (EC 1.1.1.1), no gene assigned.
- 2 H2O + 4 H+ + Bilirubin-bisglucuronoside -> 2 Glucuronate + D-Urobilinogen in the cytosol. Bilirubin beta-diglucuronide glucuronosohydrolase (EC 3.2.1.31), no gene assigned.
- 2 H2O + 6 H+ + Bilirubin-bisglucuronoside + Donor <-> 2 Glucuronate + D-Urobilinogen + Oxidized donor in the cytosol. Bilirubin beta-diglucuronide glucuronosohydrolase (EC 1.-.-.-, 3.2.1.31), no gene assigned.
- ATP + NH3 + Undecaprenyl-diphospho-N-acetylmuramoyl--N-acetylglucosamine-L-ala-D-glu-meso-2-6-diaminopimeloyl-D-ala-D-ala -> ADP + Phosphate + H+ + Undecaprenyl-diphospho-N-acetylmuramoyl-(N-acetylglucosamine)-L-alanyl-D-glutaminyl-meso-2,6-diaminopimeloyl-D-alanyl-D-alanine in the cytosol. Undecaprenyl-diphospho-N-acetylmuramoyl-(N-acetylglucosamine)- (EC 6.3.1.2), no gene assigned.
- H2O + GA1 -> Galactose + GA2 in the cytosol. Gal-beta1->3GalNAc-beta1->4Gal-beta1->4Glc-beta1->1'Cer (EC 3.2.1.23), no gene assigned.
- H2O + GA2 -> N-Acetyl-D-chondrosamine + LacCer in the cytosol. beta-D-Galactosyl-1,4-beta-D-glucosylceramide (EC 3.2.1.52), no gene assigned.
- H2O + GQ1 -> Neu5Ac + GT1b in the cytosol. Acylneuraminyl hydrolase (EC 3.2.1.18), no gene assigned.
- H2O + GT1b -> Neu5Ac + GD1b in the cytosol. rxn03467 (EC 3.2.1.18), no gene assigned.
- trans-3-Chloro-2-propene-1-ol -> 2 H+ + 3-Chloroallyl aldehyde in the cytosol. rxn03548 (EC 1.1.1.1), no gene assigned.
- cis-3-Chloro-2-propene-1-ol -> 2 H+ + 3-Chloroallyl aldehyde in the cytosol. rxn03549 (EC 1.1.1.1), no gene assigned.
- Isopentenyldiphosphate + all-trans-Hexaprenyl diphosphate -> PPi + all-trans-Heptaprenyl diphosphate in the cytosol. trans-hexaprenyltranstransferase (EC 2.5.1.30), no gene assigned.
- Isopentenyldiphosphate + all-trans-Heptaprenyl diphosphate -> PPi + Farnesylfarnesylgeraniol in the cytosol. rxn12008 (EC 2.5.1.-), no gene assigned.
- Isopentenyldiphosphate + Farnesylfarnesylgeraniol -> PPi + Solanesyl diphosphate in the cytosol. (E)-octaprenyl-diphosphate:isopentenyl-diphosphate (EC 2.5.1.11), no gene assigned.
- Isopentenyldiphosphate + Solanesyl diphosphate -> PPi + all trans Decaprenyl diphosphate in the cytosol. (E)-nonaprenyl-diphosphate:isopentenyl-diphosphatenonaprenyltranstransferase (EC 2.5.1.-), no gene assigned.
- Isopentenyldiphosphate + all trans Decaprenyl diphosphate -> PPi + Bactoprenyl diphosphate in the cytosol. di-trans,poly-cis-decaprenyl-diphosphate:isopentenyl-diphosphate (EC 2.5.1.31), no gene assigned.
- Undecaprenyl-diphospho-N-acetylmuramoyl--N-acetylglucosamine-L-ala-D-glu-meso-2-6-diaminopimeloyl-D-ala-D-ala + two linked disacharide pentapeptide murein units (uncrosslinked, middle of chain) <-> Bactoprenyl diphosphate + three linked disacharide pentapeptide murein units (uncrosslinked, middle of chain) in the cytosol. murein polymerizing transglycosylase 2 (three linked units), no gene assigned.
- three linked disacharide pentapeptide murein units (uncrosslinked, middle of chain) <-> 2 D-Alanine + three disacharide linked murein units (pentapeptide crosslinked tetrapeptide (A2pm->D-ala) tetrapeptide corsslinked tetrapeptide (A2pm->D-ala)) (middle of chain) in the cytosol. murein crosslinking transpeptidase 1A:(A2pm->D-ala) (periplasm), no gene assigned.
- H2O + two disacharide linked murein units, pentapeptide crosslinked tetrapeptide (A2pm->D-ala) (middle of chain) <-> D-Alanine + two disacharide linked murein units, tetrapeptide corsslinked tetrapeptide (A2pm->D-ala) (middle of chain) in the cytosol. murein D,D-carboxypeptidase (murein5px4p) (periplasm) (EC 3.4.16.4), no gene assigned.
- H2O + three disacharide linked murein units (pentapeptide crosslinked tetrapeptide (A2pm->D-ala) tetrapeptide corsslinked tetrapeptide (A2pm->D-ala)) (middle of chain) <-> D-Alanine + three disacharide linked murein units (tetrapeptide crosslinked tetrapeptide (A2pm->D-ala) & tetrapeptide corsslinked tetrapeptide (A2pm->D-ala)) (middle of chain) in the cytosol. murein D,D-carboxypeptidase (murein5px4px4p) (periplasm) (EC 3.4.16.4), no gene assigned.
- H2O + two linked disacharide pentapeptide murein units (uncrosslinked, middle of chain) <-> D-Alanine + two linked disacharide pentapeptide and tetrapeptide murein units (uncrosslinked, middle of chain) in the cytosol. murein D,D-carboxypeptidase (murein5p5p) (periplasm) (EC 3.4.16.4), no gene assigned.
- H2O + two linked disacharide pentapeptide and tetrapeptide murein units (uncrosslinked, middle of chain) <-> D-Alanine + two linked disacharide tetrapeptide murein units (uncrosslinked, middle of chain) in the cytosol. murein D,D-carboxypeptidase (murein5p4p) (periplasm) (EC 3.4.16.4), no gene assigned.
- H2O + two linked disacharide pentapeptide and tripeptide murein units (uncrosslinked, middle of chain) <-> D-Alanine + two linked disacharide tetrapeptide and tripeptide murein units (uncrosslinked, middle of chain) in the cytosol. murein D,D-carboxypeptidase (murein5p3p) (periplasm) (EC 3.4.16.4), no gene assigned.
- H2O + two linked disacharide tetrapeptide and tripeptide murein units (uncrosslinked, middle of chain) <-> D-Alanine + two linked disacharide tripeptide murein units (uncrosslinked, middle of chain) in the cytosol. murein L,D-carboxypeptidase (murein4p3p) (periplasm) (EC 3.4.17.13), no gene assigned.
- H2O + two disacharide linked murein units, pentapeptide crosslinked tetrapeptide (A2pm->D-ala) (middle of chain) <-> two linked disacharide pentapeptide and tetrapeptide murein units (uncrosslinked, middle of chain) in the cytosol. murein D,D-endopeptidase (murein5px4p) (periplasm), no gene assigned.
- TPP + D-Xylulose5-phosphate <-> Glyceraldehyde3-phosphate + 2-(1,2-Dihydroxyethyl)-TPP in the cytosol. D-xylulose-5-phosphate:thiamin diphosphate (EC 2.2.1.1, 2.2.1.3), no gene assigned.
- TPP + Sedoheptulose7-phosphate <-> ribose-5-phosphate + 2-(1,2-Dihydroxyethyl)-TPP in the cytosol. D-Sedoheptulose-7-phosphate:thiamin diphosphate (EC 2.2.1.1), no gene assigned.
- NADH + H+ + L-Sorbose -> NAD + L-Iditol in the cytosol. L-iditol:NAD+ 2-oxidoreductase (EC 1.1.1.14), no gene assigned.
- H2O + 5'-Ribonucleotide -> Phosphate + H+ + Ribonucleoside in the cytosol. 5'-ribonucleotide phosphohydrolase (EC 3.1.3.5), no gene assigned.
- H2S2O3 + O-Acetyl-L-serine + trdrd -> Acetate + Sulfite + L-Cysteine + trdox in the cytosol. cysteine synthase (Thiosulfate) (EC 4.2.99.8, 2.5.1.47, 2.5.1.49), no gene assigned.
- H2O2 + 2 Cl- + 2 RH <-> 2 H2O + 2 RCl in the cytosol. Chloride:hydrogen-peroxide oxidoreductase (EC 1.11.1.10), no gene assigned.
- H2O2 + Cl- + RH <-> 2 H2O + RCl in the cytosol. chloride:hydrogen-peroxide oxidoreductase (EC 1.11.1.10), no gene assigned.
- NADH + NH3 + 2-Oxo acid -> H2O + NAD + alpha-Amino acid in the cytosol. rxn05778 (EC 1.4.1.1, 1.4.1.2, 1.4.1.3, 1.4.1.4, 1.4.1.5, 1.4.1.7, 1.4.1.8, 1.4.1.9, 1.4.1.10, 1.4.1.12, 1.4.1.15, 1.4.1.19, 1.4.1.20), no gene assigned.
- NADPH + NH3 + 2-Oxo acid -> H2O + NADP + alpha-Amino acid in the cytosol. rxn05779 (EC 1.4.1.1, 1.4.1.2, 1.4.1.3, 1.4.1.4, 1.4.1.5, 1.4.1.7, 1.4.1.8, 1.4.1.9, 1.4.1.10, 1.4.1.12, 1.4.1.15, 1.4.1.19, 1.4.1.20), no gene assigned.
- H2O + Acyl-CoA -> CoA + Carboxylic acid + H+ in the cytosol. Acyl-CoA hydrolase (EC 3.1.2.18, 3.1.2.19, 3.1.2.20), no gene assigned.
- NADH + H+ + Ketone -> NAD + Secondary alcohol in the cytosol. Secondary_alcohol:NAD+ oxidoreductase (EC 1.1.1.1), no gene assigned.
- 2 S-Adenosyl-L-methionine + S + Dethiobiotin -> 2 L-Methionine + BIOT + 2 5'-Deoxyadenosine in the cytosol. Dethiobiotin:sulfur sulfurtransferase (EC 2.8.1.6), no gene assigned.
- S-Adenosyl-L-methionine + Dihydroflavodoxin + [Formate C-acetyltransferase]-glycine <-> L-Methionine + 5'-Deoxyadenosine + Flavodoxin semiquinone + [Formate C-acetyltransferase]-glycin-2-yl radical in the cytosol. Formate acetyltransferase-glycine (EC 1.97.1.4), no gene assigned.
- 2 NADH + H+ + L-Histidine -> H2O + 2 NAD + L-Histidinal in the cytosol. L-Histidinal:NAD+ oxidoreductase (EC 1.1.1.23), no gene assigned.
- NADH + H+ + Q -> NAD + QH2 in the cytosol. NADH:ubiquinone oxidoreductase (EC 1.6.5.3), no gene assigned.
- H2O + alpha-L-Fucoside -> Alcohol + L-Fucose in the cytosol. alpha-L-fucoside fucohydrolase (EC 3.2.1.51), no gene assigned.
- H2O + GM3 -> Neu5Ac + LacCer in the cytosol. rxn06394 (EC 3.2.1.18), no gene assigned.
- Base Q + tRNA guanine -> H+ + Guanine + tRNA queuine in the cytosol. tRNA-guanine:queuine tRNA-ribosyltransferase (EC 2.4.2.29), no gene assigned.
- H2O + Monocarboxylic acid amide -> NH3 + Carboxylic acid in the cytosol. Monocarboxylic acid amide amidohydrolase (EC 3.5.1.4), no gene assigned.
- UDP-glucose + (Glycerophosphate)n <-> UDP + alpha-D-Glucosylpoly(glycerol phosphate) in the cytosol. UDPglucose:poly(glycerol-phosphate) alpha-D-glucosyltransferase (EC 2.4.1.52), no gene assigned.
- H2O + S-(2-Hydroxyacyl)glutathione -> GSH + 2-Hydroxy carboxylate in the cytosol. S-(2-Hydroxyacyl)glutathione hydrolase (EC 3.1.2.6), no gene assigned.
- 2 GSH + 2 H+ + Arsenate <-> H2O + Oxidized glutathione + Arsenite in the cytosol. arsenate reductase (EC 1.20.4.1), no gene assigned.
- H2O + N-Substituted aminoacyl-tRNA -> H+ + tRNA + N-Substituted amino acid in the cytosol. Aminoacyl-tRNA aminoacylhydrolase (EC 3.1.1.29), no gene assigned.
- Ribonucleoside triphosphate + trdrd -> H2O + 2'-Deoxyribonucleoside triphosphate + trdox in the cytosol. 2'-Deoxyribonucleoside triphosphate:oxydized-thioredoxin (EC 1.17.4.2), no gene assigned.
- H2O + DGDG -> Galactose + MGDG in the cytosol. Digalactosyl-diacylglycerol galactohydrolase (EC 3.2.1.22), no gene assigned.
- H2O + GD1a -> Neu5Ac + GM1 in the cytosol. rxn06760 (EC 3.2.1.18), no gene assigned.
- H2O + GM1 -> Galactose + GM2 in the cytosol. D-Galactosyl-N-acetyl-D-galactosaminyl-(N-acetylneuraminyl)-D- (EC 3.2.1.23), no gene assigned.
- H2O + GM2 -> Neu5Ac + GA2 in the cytosol. rxn06752 (EC 3.2.1.18), no gene assigned.
- cis-3-Chloro-2-propene-1-ol -> 2 H+ + cis-3-Chloroallyl aldehyde in the cytosol. rxn06889 (EC 1.1.1.1), no gene assigned.
- H2O + Formyl-L-methionyl peptide <-> Formate + H+ + Methionyl peptide in the cytosol. Formyl-L-methionyl peptide amidohydrolase (EC 3.5.1.88), no gene assigned.
- 2 H+ + O2- + Reduced rubredoxin <-> H2O2 + Oxidized rubredoxin in the cytosol. rubredoxin:superoxide oxidoreductase (EC 1.15.1.2), no gene assigned.
- H2O + Amide -> NH3 + Carboxylic acid in the cytosol. rxn07056 (EC 3.5.1.1, 3.5.1.2, 3.5.1.3, 3.5.1.4, 3.5.1.5, 3.5.1.6, 3.5.1.12, 3.5.1.19, 3.5.1.20, 3.5.1.29, 3.5.1.30, 3.5.1.35, 3.5.1.38, 3.5.1.42, 3.5.1.43, 3.5.1.44), no gene assigned.
- NADH + H+ + Chinone -> NAD + Quinol in the cytosol. NADH:quinone oxidoreductase (EC 1.6.5.2), no gene assigned.
- 2 GTP <-> 2 PPi + cdiGMP in the cytosol. rxn07846 (EC 4.6.1.-), no gene assigned.
- NADPH + H+ + 3-oxo-cis-dodec-5-enoyl-[acyl-carrier protein] -> NADP + (R)-3-hydroxy-cis-dodec-5-enoyl-[acyl-carrier protein] in the cytosol. 3-oxoacyl-[acyl-carrier-protein] reductase (n-C12:1) (EC 1.1.1.100), no gene assigned.
- NADPH + H+ + 3-oxo-cis-myristol-7-eoyl-[acyl-carrier protein] -> NADP + (R)-3-hydroxy-cis-myristol-7-eoyl-[acyl-carrier protein] in the cytosol. 3-oxoacyl-[acyl-carrier-protein] reductase (n-C14:1) (EC 1.1.1.100), no gene assigned.
- NADPH + H+ + 3-oxo-cis-palm-9-eoyl-[acyl-carrier protein] -> NADP + (R)-3-hydroxy-cis-palm-9-eoyl-[acyl-carrier protein] in the cytosol. 3-oxoacyl-[acyl-carrier-protein] reductase (n-C16:1) (EC 1.1.1.100), no gene assigned.
- NADPH + H+ + 3-Oxooctadecanoyl-[acyl-carrier protein] -> NADP + R-3-Hydroxyoctadecanoyl-acyl-carrierprotein- in the cytosol. 3-oxoacyl-[acyl-carrier-protein] reductase (n-C18:0) (EC 1.1.1.100), no gene assigned.
- NADPH + H+ + 3-oxo-cis-vacc-11-enoyl-[acyl-carrier protein] -> NADP + (R)-3-hydroxy-cis-vacc-11-enoyl-[acyl-carrier protein] in the cytosol. 3-oxoacyl-[acyl-carrier-protein] reductase (n-C18:1) (EC 1.1.1.100), no gene assigned.
- NADPH + H+ + Acetoacetyl-ACP -> NADP + (R)-3-Hydroxyacyl-[acyl-carrier protein] in the cytosol. 3-oxoacyl-[acyl-carrier-protein] reductase (n-C4:0) (EC 1.1.1.100), no gene assigned.
- S-Adenosyl-L-methionine + S + Dethiobiotin -> L-Methionine + H+ + BIOT + 5'-Deoxyadenosine in the cytosol. Biotin synthase (EC 2.8.1.6), no gene assigned.
- ATP + 1,2-Diacyl-sn-glycerol didodecanoyl -> ADP + 1,2-didodecanoyl-sn-glycerol 3-phosphate in the cytosol. diacylglycerol kinase (n-C12:0) (EC 2.7.1.107), no gene assigned.
- ATP + 1,2-Diacyl-sn-glycerol ditetradecanoyl -> ADP + 1,2-ditetradecanoyl-sn-glycerol 3-phosphate in the cytosol. diacylglycerol kinase (n-C14:0) (EC 2.7.1.107), no gene assigned.
- ATP + 1,2-Diacyl-sn-glycerol ditetradec-7-enoyl -> ADP + 1,2-ditetradec-7-enoyl-sn-glycerol 3-phosphate in the cytosol. diacylglycerol kinase (n-C14:1) (EC 2.7.1.107), no gene assigned.
- ATP + 1,2-Diacyl-sn-glycerol dihexadecanoyl -> ADP + 1,2-dihexadecanoyl-sn-glycerol 3-phosphate in the cytosol. diacylglycerol kinase (n-C16:0) (EC 2.7.1.107), no gene assigned.
- ATP + 1,2-Diacyl-sn-glycerol dihexadec-9-enoyl -> ADP + 1,2-dihexadec-9-enoyl-sn-glycerol 3-phosphate in the cytosol. diacylglycerol kinase (n-C16:1) (EC 2.7.1.107), no gene assigned.
- ATP + 1,2-Diacyl-sn-glycerol dioctadecanoyl -> ADP + 1,2-dioctadecanoyl-sn-glycerol 3-phosphate in the cytosol. diacylglycerol kinase (n-C18:0) (EC 2.7.1.107), no gene assigned.
- ATP + 1,2-Diacyl-sn-glycerol dioctadec-11-enoyl -> ADP + 1,2-dioctadec-11-enoyl-sn-glycerol 3-phosphate in the cytosol. diacylglycerol kinase (n-C18:1) (EC 2.7.1.107), no gene assigned.
- H2O + Glycerophosphoserine -> L-Serine + Glycerol-3-phosphate in the cytosol. Glycerophosphodiester phosphodiesterase (Glycerophosphoserine) (EC 3.1.4.46), no gene assigned.
- H2O + Glycerophosphoglycerol -> Glycerol-3-phosphate + Glycerol in the cytosol. Glycerophosphodiester phosphodiesterase (Glycerophosphoglycerol) (EC 3.1.4.46), no gene assigned.
- ATP + L-Lysine + H+ + tRNA(Lys) -> PPi + AMP + L-Lysine-tRNA (Lys) in the cytosol. Lysyl-tRNA synthetase (EC 6.1.1.6), no gene assigned.
- H2O + two disacharide linked murein units, pentapeptide crosslinked tetrapeptide (A2pm->D-ala) (middle of chain) <-> Ala-Ala + two disacharide linked murein units, tripeptide crosslinked tetrapeptide (A2pm->D-ala) (middle of chain) in the cytosol. murein L,D-carboxypeptidase (murein5px4p) (periplasm) (EC 3.4.17.13), no gene assigned.
- H2O + two linked disacharide pentapeptide murein units (uncrosslinked, middle of chain) <-> Ala-Ala + two linked disacharide pentapeptide and tripeptide murein units (uncrosslinked, middle of chain) in the cytosol. murein L,D-carboxypeptidase (murein5p5p) (periplasm) (EC 3.4.17.13), no gene assigned.
- H2O + dIMP -> Phosphate + H+ + Deoxyinosine in the cytosol. 5'-nucleotidase (dIMP) (EC 3.1.3.5), no gene assigned.
- H2O + GTP -> H+ + Guanosine + Triphosphate in the cytosol. Nucleoside triphosphate tripolyhydrolase (EC 3.1.5.1), no gene assigned.
- ATP + Phosphate + H+ <-> ADP + PPi in the cytosol. polyphosphate kinase (EC 2.7.4.1), no gene assigned.
- H2O + UDP-N-acetylglucosamine -> UMP + N-Acetyl-D-glucosamine1-phosphate in the cytosol. UDP-N-acetyl-D-glucosamine pyrophosphohydrolase (periplasm) (EC 3.6.1.45), no gene assigned.
- H2O + UDP-galactose -> UMP + D-Galactose 1-phosphate in the cytosol. UDPgalactose pyrophosphohydrolase (EC 3.6.1.45), no gene assigned.
- H2O + UDPglucuronate -> UMP + D-Glucuronate 1-phosphate in the cytosol. UDP-D-glucuronate pyrophosphohydrolase (periplasm) (EC 3.6.1.45), no gene assigned.
- NADH + H+ + L-Sorbose -> NAD + D-Gulitol in the cytosol. L-sorbitol dehydrogenase (L-sorbose-producing) (EC 1.1.1.14), no gene assigned.
- Amylose <-> Glycogen in the cytosol. 1,4-alpha-glucan branching enzyme (EC 2.4.1.18), no gene assigned.
- Phosphate + H+ + Glycogen <-> Glucose-1-phosphate + glycogen(n-1) in the cytosol. cpd00155 phosphorylase (EC 2.4.1.1), no gene assigned.
- Phosphate + H+ + branching glycogen <-> Glucose-1-phosphate + glycogen(n-1)branch in the cytosol. glycogen phosphorylase (EC 2.4.1.1), no gene assigned.
- ADPglucose + glycogen(n-1) <-> ADP + Glycogen in the cytosol. glycogen synthase (ADPGlc) (EC 2.4.1.21), no gene assigned.
- Glycogen <-> branching glycogen in the cytosol. 1,4-alpha-glucan branching enzyme (glycogen -> bglycogen) (EC 2.4.1.18), no gene assigned.
- UDP-glucose + glycogen(n-1) <-> UDP + Glycogen in the cytosol. glycogen synthase (UDPGlc) (EC 2.4.1.11), no gene assigned.
- S + Dethiobiotin -> 2 H+ + BIOT in the cytosol. biotin synthase (EC 2.8.1.6), no gene assigned.
- 2 S-Adenosyl-L-methionine + UroporphyrinogenIII <-> 2 S-Adenosyl-homocysteine + 4 H+ + Sirohydrochlorin in the cytosol. uroporphyrinogen methyltransferase (EC 2.1.1.107), no gene assigned.
- Fe2+ + Sirohydrochlorin <-> 2 H+ + Siroheme in the cytosol. sirohydrochlorin ferrochelatase, no gene assigned.
- AIR -> Phosphate + Glycolaldehyde + Toxopyrimidine in the cytosol. 4-amino-5-hydroxymethyl-2-methylpyrimidine synthetase, no gene assigned.
- 2,3-Dihydroxy-3-methylvalerate -> H2O + (R)-2-Oxo-3-methylpentanoate in the cytosol. dihydroxy-acid dehydratase (2,3-dihydroxy-3-methylpentanoate) (EC 4.2.1.9), no gene assigned.
- Starch <-> Dextrin in the cytosol. alpha-amylase (EC 3.2.1.1), no gene assigned.
- 2 H2O + Arabinan <-> 3 L-Arabinose in the cytosol. alpha-N-arabinofuranosidase (EC 3.2.1.55), no gene assigned.
- H2O + CMP + H+ -> NH3 + UMP in the cytosol. dCMP deaminase (CMP) (EC 3.5.4.12), no gene assigned.
- NAD + GTP -> NADP + GDP in the cytosol. NAD kinase (GTP) (EC 2.7.1.23), no gene assigned.
- NAD + dGTP -> NADP + dGDP in the cytosol. NAD kinase (dGTP) (EC 2.7.1.23), no gene assigned.
- NAD + TTP -> NADP + dTDP in the cytosol. NAD kinase (dTTP) (EC 2.7.1.23), no gene assigned.
- H2O + ATP + Cbl <-> Phosphate + PPi + Calomide in the cytosol. cob(I)alamin adenosyltransferase (EC 2.5.1.17), no gene assigned.
- 45 CDPglycerol + N-Acetyl-beta-D-mannosaminyl-1,4-N-acetyl-D- glucosaminyldiphosphoundecaprenol -> 45 CMP + Prenol-45n teichoic acid in the cytosol. CDP-glycerol:poly(glycerophosphate) glycerophosphotransferase (EC 2.7.8.12), no gene assigned.
- 45 UDP-glucose + Prenol-45n teichoic acid -> 45 UDP + Prenol-45n teichoic acid-glucose substituted in the cytosol. Poly(glycerol-phosphate) alpha-glucosyltransferase (EC 2.4.1.52), no gene assigned.
- ATP + 1,2-Diisoheptadecanoyl-sn-glycerol -> ADP + 1,2-diisoheptadecanoyl-sn-glycerol 3-phosphate in the cytosol. isoheptadecanoyl-Diacylglycerol kinase (EC 2.7.1.107), no gene assigned.
- ATP + 1,2-Dianteisoheptadecanoyl-sn-glycerol -> ADP + 1,2-dianteisoheptadecanoyl-sn-glycerol 3-phosphate in the cytosol. anteisoheptadecanoyl-Diacylglycerol kinase (EC 2.7.1.107), no gene assigned.
- ATP + 1,2-Diisotetradecanoyl-sn-glycerol -> ADP + 1,2-diisotetradecanoyl-sn-glycerol 3-phosphate in the cytosol. isotetradecanoyl-Diacylglycerol kinase (EC 2.7.1.107), no gene assigned.
- ATP + 1,2-Diisopentadecanoyl-sn-glycerol -> ADP + 1,2-diisopentadecanoyl-sn-glycerol 3-phosphate in the cytosol. isopentadecanoyl-Diacylglycerol kinase (EC 2.7.1.107), no gene assigned.
- ATP + 1,2-Dianteisopentadecanoyl-sn-glycerol -> ADP + 1,2-dianteisopentadecanoyl-sn-glycerol 3-phosphate in the cytosol. anteisopentadecanoyl-Diacylglycerol kinase (EC 2.7.1.107), no gene assigned.
- ATP + 1,2-Diisohexadecanoyl-sn-glycerol -> ADP + 1,2-diisohexadecanoyl-sn-glycerol 3-phosphate in the cytosol. isohexadecanoyl-Diacylglycerol kinase (EC 2.7.1.107), no gene assigned.
- 24 CDPglycerol + Diglucosyl-1,2 dipalmitoylglycerol -> 24 CMP + Palmitoyllipoteichoic acid (n=24), linked, unsubstituted in the cytosol. palmitoyl-lipoteichoic acid synthesis (n=24), linked, unsubstituted (EC 2.7.8.12), no gene assigned.
- 24 UDP-glucose + Palmitoyllipoteichoic acid (n=24), linked, unsubstituted -> 24 UDP + Palmitoyllipoteichoic acid (n=24), linked, glucose substituted in the cytosol. palmitoyl-lipoteichoic acid synthesis (n=24), linked, glucose substituted (EC 2.4.1.52), no gene assigned.
- 24 CDPglycerol + Diglucosyl-1,2 dimyristoylglycerol -> 24 CMP + Myristoyllipoteichoic acid (n=24), linked, unsubstituted in the cytosol. myristoyl-lipoteichoic acid synthesis (n=24), linked, unsubstituted (EC 2.7.8.12), no gene assigned.
- 24 UDP-glucose + Myristoyllipoteichoic acid (n=24), linked, unsubstituted -> 24 UDP + Myristoyllipoteichoic acid (n=24), linked, glucose substituted in the cytosol. myristoyl-lipoteichoic acid synthesis (n=24), linked, glucose substituted (EC 2.4.1.52), no gene assigned.
- 24 CDPglycerol + Diglucosyl-1,2 distearoylglycerol -> 24 CMP + Stearoyllipoteichoic acid (n=24), linked, unsubstituted in the cytosol. stearoyl-lipoteichoic acid synthesis (n=24), linked, unsubstituted (EC 2.7.8.12), no gene assigned.
- 24 UDP-glucose + Stearoyllipoteichoic acid (n=24), linked, unsubstituted -> 24 UDP + Stearoyllipoteichoic acid (n=24), linked, glucose substituted in the cytosol. stearoyl-lipoteichoic acid synthesis (n=24), linked, glucose substituted (EC 2.4.1.52), no gene assigned.
- 24 CDPglycerol + Diglucosyl-1,2 diisoheptadecanoylglycerol -> 24 CMP + Isoheptadecanoyllipoteichoic acid (n=24), linked, unsubstituted in the cytosol. isoheptadecanoyl-lipoteichoic acid synthesis (n=24), linked, unsubstituted (EC 2.7.8.12), no gene assigned.
- 24 UDP-glucose + Isoheptadecanoyllipoteichoic acid (n=24), linked, unsubstituted -> 24 UDP + Isoheptadecanoyllipoteichoic acid (n=24), linked, glucose substituted in the cytosol. isoheptadecanoyl-lipoteichoic acid synthesis (n=24), linked, glucose substituted (EC 2.4.1.52), no gene assigned.
- 24 CDPglycerol + Diglucosyl-1,2 dianteisoheptadecanoylglycerol -> 24 CMP + Anteisoheptadecanoyllipoteichoic acid (n=24), linked, unsubstituted in the cytosol. anteisoheptadecanoyl-lipoteichoic acid synthesis (n=24), linked, unsubstituted (EC 2.7.8.12), no gene assigned.
- 24 UDP-glucose + Anteisoheptadecanoyllipoteichoic acid (n=24), linked, unsubstituted -> 24 UDP + Anteisoheptadecanoyllipoteichoic acid (n=24), linked, glucose substituted in the cytosol. anteisoheptadecanoyl-lipoteichoic acid synthesis (n=24), linked, glucose substituted (EC 2.4.1.52), no gene assigned.
- 24 CDPglycerol + Diglucosyl-1,2 diisotetradecanoylglycerol -> 24 CMP + Isotetradecanoyllipoteichoic acid (n=24), linked, unsubstituted in the cytosol. isotetradecanoyl-lipoteichoic acid synthesis (n=24), linked, unsubstituted (EC 2.7.8.12), no gene assigned.
- 24 UDP-glucose + Isotetradecanoyllipoteichoic acid (n=24), linked, unsubstituted -> 24 UDP + Isotetradecanoyllipoteichoic acid (n=24), linked, glucose substituted in the cytosol. isotetradecanoyl-lipoteichoic acid synthesis (n=24), linked, glucose substituted (EC 2.4.1.52), no gene assigned.
- 24 CDPglycerol + Diglucosyl-1,2 diisopentadecanoylglycerol -> 24 CMP + Isopentadecanoyllipoteichoic acid (n=24), linked, unsubstituted in the cytosol. isopentadecanoyl-lipoteichoic acid synthesis (n=24), linked, unsubstituted (EC 2.7.8.12), no gene assigned.
- 24 UDP-glucose + Isopentadecanoyllipoteichoic acid (n=24), linked, unsubstituted -> 24 UDP + Isopentadecanoyllipoteichoic acid (n=24), linked, glucose substituted in the cytosol. isopentadecanoyl-lipoteichoic acid synthesis (n=24), linked, glucose substituted (EC 2.4.1.52), no gene assigned.
- 24 CDPglycerol + Diglucosyl-1,2 dianteisopentadecanoylglycerol -> 24 CMP + Anteisopentadecanoyllipoteichoic acid (n=24), linked, unsubstituted in the cytosol. anteisopentadecanoyl-lipoteichoic acid synthesis (n=24), linked, unsubstituted (EC 2.7.8.12), no gene assigned.
- 24 UDP-glucose + Anteisopentadecanoyllipoteichoic acid (n=24), linked, unsubstituted -> 24 UDP + Anteisopentadecanoyllipoteichoic acid (n=24), linked, glucose substituted in the cytosol. anteisopentadecanoyl-lipoteichoic acid synthesis (n=24), linked, glucose substituted (EC 2.4.1.52), no gene assigned.
- 24 CDPglycerol + Diglucosyl-1,2 diisohexadecanoylglycerol -> 24 CMP + Isohexadecanoyllipoteichoic acid (n=24), linked, unsubstituted in the cytosol. isohexadecanoyl-lipoteichoic acid synthesis (n=24), linked, unsubstituted (EC 2.7.8.12), no gene assigned.
- 24 UDP-glucose + Isohexadecanoyllipoteichoic acid (n=24), linked, unsubstituted -> 24 UDP + Isohexadecanoyllipoteichoic acid (n=24), linked, glucose substituted in the cytosol. isohexadecanoyl-lipoteichoic acid synthesis (n=24), linked, glucose substituted (EC 2.4.1.52), no gene assigned.
- S-Adenosyl-L-methionine + tRNA guanine -> S-Adenosyl-homocysteine + H+ + tRNA containing N1-methylguanine in the cytosol. S-Adenosyl-L-methionine:tRNA (guanine-N1-)-methyltransferase (EC 2.1.1.31), no gene assigned.
- S-Adenosyl-L-methionine + tRNA guanine -> S-Adenosyl-homocysteine + tRNA containing N7-methylguanine in the cytosol. S-Adenosyl-L-methionine:tRNA (guanine-N7-)-methyltransferase (EC 2.1.1.33), no gene assigned.
- H2O + Penicillin G -> H+ + Benzylpenicilloic acid in the cytosol. rxn11599 (EC 3.5.2.6), no gene assigned.
- Fe2+ + Protoporphyrin <-> Heme + 2 H+ in the cytosol. ferrochelatase, no gene assigned.
- PPi + AICAR <-> PRPP + C04051 in the cytosol. adenine phosphoribosyltransferase (EC 2.4.2.7), no gene assigned.
- H2O + Crotonyl-CoA <-> 3-Hydroxybutyryl-CoA in the cytosol. 3-Hydroxybutyryl-CoA-hydratase, no gene assigned.
- NAD + 3-Hydroxybutyryl-CoA <-> NADH + H+ + Acetoacetyl-CoA in the cytosol. 3-Hydroxybutyryl-CoA-reductase, no gene assigned.
- NADP + H+ + ferrodoxin (reduced form 4:2) <-> NADPH + ferrodoxin (oxidized form 4:2) in the cytosol. ferredoxin-NADP reductase (EC 1.18.1.2), no gene assigned.
- 4-Aminobutanal + 1,3-Propanediamine + FADH2 -> H2O + FAD + Spermidine in the cytosol. Spermidine dehydrogenase, no gene assigned.
- 2 Undecaprenyl-diphospho-N-acetylmuramoyl--N-acetylglucosamine-L-ala-D-glu-meso-2-6-diaminopimeloyl-D-ala-D-ala -> 2 H+ + 2 Bactoprenyl diphosphate + two linked disacharide pentapeptide murein units (uncrosslinked, middle of chain) in the cytosol. Peptidoglycan subunit synthesis, no gene assigned.
- ATP + N-Acetyl-D-hexosamine <-> ADP + N-Acetyl-alpha-D-hexosamine 1-phosphate in the cytosol. ATP:N-acetyl-D-hexosamine 1-phosphotransferase (EC 2.7.1.162), no gene assigned.
- ATP + tRNA uridine + C15812 <-> PPi + AMP + C15811 + tRNA containing s2U in the cytosol. [enzyme]-S-sulfanylcysteine:tRNA-uridine sulfurtransferase(ATP-hydrolysing) (EC 2.8.1.4), no gene assigned.
- 2 H+ + 2 Cytochrome c2+ + Nitrate -> H2O + Nitrite + 2 Cytochrome c3+ in the cytosol. Nitrite:(acceptor) oxidoreductase (EC 1.7.99.4), no gene assigned.
- ATP + Protein tyrosine -> ADP + Protein tyrosine phosphate in the cytosol. ATP:[protein]-L-tyrosine O-phosphotransferase (receptor-type) (EC 2.7.10.1, 2.7.10.2, 2.7.12.1, 2.7.12.2), no gene assigned.
- H2O + Protein tyrosine phosphate -> Phosphate + H+ + Protein tyrosine in the cytosol. Protein-tyrosine-phosphate phosphohydrolase (EC 3.1.3.48), no gene assigned.
- Dolichyl phosphate + O-D-Mannosylprotein -> H+ + Protein + Dolichyl phosphate D-mannose in the cytosol. Dolichyl-phosphate-D-mannose:protein O-D-mannosyltransferase (EC 2.4.1.109), no gene assigned.
- Protein serine + Dolichyl phosphate D-mannose <-> Dolichyl phosphate + O-D-Mannosylprotein in the cytosol. Dolichyl-phosphate-D-mannose:protein O-D-mannosyltransferase (EC 2.4.1.109), no gene assigned.